EMBL GEMs Actinoalloteichus hymeniacidonis HPA177 T DSM 45092 T: Galactose metabolism
Organism: Actinoalloteichus hymeniacidonis HPA177 T DSM 45092 T
4 reactions and 3 genes.
The model file names no subsystems; reactions are grouped by the subsystem or pathway that their identifiers have in BiGG, VMH, KEGG or MetaCyc, so a group may be only a fragment of its pathway.

reaction | equation | compartment | EC | gene rule | PMID
Galactose 1 phosphate uridylyltransferase | Alpha-D-Galactose 1-phosphate + H+ + UTP <-> Diphosphate + UDPgalactose | cytosol | 2.7.7.64 | WP_069846448.1 | -
Raffinose galactohydrolase | H2O + Raffinose -> D-Galactose + Sucrose | cytosol | 3.2.1.22 | WP_069853743.1 | -
Beta-glucuronidase (tryptophanyl) | H2O + Tryptophanyl-beta-D-glucuronide -> D-Glucuronate + H+ + L-Tryptophan | cytosol | - | WP_069853738.1 | -
Glucuronosyltransferase (tryptophanyl) | L-Tryptophan + UDP-D-glucuronate <-> UDP + Tryptophanyl-beta-D-glucuronide | cytosol | - | - | -